KDO(2)-lipid A biosynthesis in Limoniibacter endophyticus

Class: Glycolipid biosynthesis. Proteins placed by automatic annotation (unreviewed entries).

Other members. Genes: acpP (GCM10010136_13910, A0A8J3DLU2), GCM10010136_01050 (A0A8J3GGL4)
